EMBL GEMs Alcanivorax hongdengensis A 11 3: Methionine Metabolism
Organism: Alcanivorax hongdengensis A 11 3
12 reactions and 12 genes.
The model file names no subsystems; reactions are grouped by the subsystem or pathway that their identifiers have in BiGG, VMH, KEGG or MetaCyc, so a group may be only a fragment of its pathway.

- Acetyl-CoA + L-Homoserine <-> CoA + O Acetyl L homoserine in the cytosol. Homoserine O trans acetylase (EC 2.3.1.31), encoded by WP_008929021.1 and WP_040296980.1.
- Hydrogen sulfide + O Acetyl L homoserine -> Acetate + H+ + L-Homocysteine in the cytosol. O acetylhomoserine  thiol  lyase (EC 2.5.1.49), encoded by WP_008930526.1.
- S-Adenosyl-L-homocysteine + H2O <-> Adenosine + L-Homocysteine in the cytosol. Adenosylhomocysteinase (EC 3.3.1.1), encoded by WP_008929458.1.
- 5-Methyltetrahydrofolate + L-Homocysteine -> H+ + L-Methionine + 5,6,7,8-Tetrahydrofolate in the cytosol. Methionine synthase (EC 2.1.1.13), encoded by WP_008929401.1 or WP_008929708.1.
- ATP + H2O + L-Methionine -> S-Adenosyl-L-methionine + Phosphate + Diphosphate in the cytosol. Methionine adenosyltransferase (EC 2.5.1.6), encoded by WP_008929456.1.
- S-Adenosyl-L-methionine + Cytosine <-> S-Adenosyl-L-homocysteine + H+ + 5-Methylcytosine in the cytosol. Cytosine 5 methyltransferase (EC 2.1.1.37), no gene assigned.
- H2O + L-Methionine -> 2-Oxobutanoate + Ammonium + Methanethiol in the cytosol. Methionine g lyase (EC 4.4.1.11), encoded by WP_008928491.1.
- Hydrogen peroxide + L-Methionine -> H2O + L-Methionine Sulfoxide in the cytosol. Methionine oxidation (spontaneous), spontaneous (no gene).
- L-Methionine Sulfoxide + Reduced thioredoxin -> H2O + L-Methionine + Oxidized thioredoxin in the cytosol. L-methionine-S-oxide reductase (EC 1.8.4.14), encoded by WP_008928426.1 or (WP_008927350.1 and WP_008928426.1) or (WP_008928426.1 and WP_008928783.1).
- Hydrogen peroxide + L-Methionine -> H2O + L-methionine-R-sulfoxide in the cytosol. Methionine oxidation 2 (spontaneous), spontaneous (no gene).
- L-methionine-R-sulfoxide + Reduced thioredoxin -> H2O + L-Methionine + Oxidized thioredoxin in the cytosol. L-methionine-R-sulfoxide reductase (EC 1.8.4.14), encoded by WP_008928426.1 or (WP_008927350.1 and WP_008928425.1) or (WP_008928425.1 and WP_008928783.1).
- 5-Methyltetrahydrofolate + L-Homocysteine -> L-Methionine + 5,6,7,8-Tetrahydrofolate in the cytosol. METS (EC 2.1.1.13), encoded by WP_008929401.1 or WP_008929708.1.

Genes: WP_008929458.1, WP_008930526.1, WP_008929021.1, WP_040296980.1, WP_008929456.1, WP_008928491.1, WP_008929401.1, WP_008929708.1, WP_008928426.1, WP_008927350.1, WP_008928783.1, WP_008928425.1